leucine biosynthesis

Organism: Listeria monocytogenes 10403S
Source: 10403s_RastCyc 1.0.2.1
This pathway was predicted computationally in this organism.

Reaction steps:
1. 3-methyl-2-oxobutanoate + acetyl-CoA + H2O => H+ + (2S)-2-isopropylmalate + coenzyme A (EC 2.3.3.13; 2-ISOPROPYLMALATESYN-RXN)
   enzyme: 2-isopropylmalate synthase (EC 2.3.3.13), encoded by LMRG_01135
2. (2S)-2-isopropylmalate => 2-isopropylmaleate + H2O (EC 4.2.1.33; 3-ISOPROPYLMALISOM-RXN)
   enzyme: 3-isopropylmalate dehydratase large subunit (EC 4.2.1.33), encoded by LMRG_01137
   enzyme: 3-isopropylmalate dehydratase small subunit (EC 4.2.1.33), encoded by LMRG_01138
3. 2-isopropylmaleate + H2O => (2R,3S)-3-isopropylmalate (EC 4.2.1.33; RXN-8991)
   enzyme: 3-isopropylmalate dehydratase large subunit (EC 4.2.1.33), encoded by LMRG_01137
   enzyme: 3-isopropylmalate dehydratase small subunit (EC 4.2.1.33), encoded by LMRG_01138
4. (2R,3S)-3-isopropylmalate + NAD+ => (2S)-2-isopropyl-3-oxosuccinate + NADH + H+ (EC 1.1.1.85; 3-ISOPROPYLMALDEHYDROG-RXN)
   enzyme: 3-isopropylmalate dehydrogenase (EC 1.1.1.85), encoded by LMRG_01136
5. H+ + (2S)-2-isopropyl-3-oxosuccinate => 4-methyl-2-oxopentanoate + CO2 (RXN-7800; spontaneous)
6. L-glutamate + 4-methyl-2-oxopentanoate => L-leucine + 2-oxoglutarate (EC 2.6.1.42; BRANCHED-CHAINAMINOTRANSFERLEU-RXN)
   enzyme: Branched-chain amino acid aminotransferase (EC 2.6.1.42), encoded by LMRG_02078

Genes (5): LMRG_01135, LMRG_01137, LMRG_01138, LMRG_01136, LMRG_02078

Identifier: LEUSYN-PWY
Pathway class: L-leucine Biosynthesis
Part of: superpathway of leucine, valine, and isoleucine biosynthesis
Linked pathways: 3-methyl-2-oxobutanoate -> valine biosynthesis
Evidence: computational
